Organism: Mus musculus (translated from human by orthology)
Modification: phosphorylation

Substrates and sites (the sources may list a subunit or partner of the modifying enzyme):
Aimp1: Ser138 [PhosphoSite, SIGNOR; PMID 20510162]
Akt1: Thr450 [SIGNOR; PMID 16306447]
Aplp2: Thr680 [BEL-Large-Corpus, HPRD, KEA, PhosphoSite, SIGNOR, phosphoELM; PMID 14970211, 9109675, 15212693]
App: Thr668 [HPRD, PhosphoSite, RLIMS-P, SIGNOR, Sparser, phosphoELM; PMID 12917434, 15936948, 20122754, 24610780]; Thr743 [HPRD, PhosphoSite, RLIMS-P, SIGNOR, Sparser, phosphoELM; PMID 12917434, 15936948, 20122754, 24610780]
Ar: Ser630 [HPRD, NCI-PID, PhosphoSite, REACH, Sparser, phosphoELM; PMID 16282370, 21512132, 21820033, 24424504]
Atf2: Thr51 [BEL-Large-Corpus, HPRD, KEA, NCI-PID, PhosphoNetworks, PhosphoSite, Reactome, SIGNOR, phosphoELM; PMID 10777545, 12110590, 12788955, 15105425, 17081983, 7535770, 7737129, 15068801, 15212693, 15304344, 17626013, 19255142, 7737130, 7824938, 9317150, 9670022]; Thr51 [PhosphoSite]; Thr53 [BEL-Large-Corpus, HPRD, KEA, NCI-PID, PhosphoNetworks, PhosphoSite, RLIMS-P, Reactome, SIGNOR, phosphoELM; PMID 11896587, 11971971, 12110590, 15105425, 17081983, 602896, 7535770, 7737129, 10777545, 15068801, 15304344, 17626013, 19255142, 7737130, 7824938, 9029150, 9317150, 9670022]; Thr53 [PhosphoSite]; Ser72 [HPRD, PhosphoNetworks, PhosphoSite]; Thr73 [BEL-Large-Corpus, HPRD, KEA, NCI-PID, PhosphoNetworks, PhosphoSite, RLIMS-P, Reactome, SIGNOR, phosphoELM; PMID 11896587, 11971971, 12110590, 17081983, 602896, 7535770, 7737129, 10777545, 15068801, 15304344, 17626013, 19255142, 7737130, 7824938, 9029150, 9317150, 9670022]
Atn1: Ser724 [HPRD, KEA, PhosphoSite, SIGNOR, dbPTM, phosphoELM; PMID 12812981, 15302935, 17081983]
Bad: Ser112 [PhosphoSite]; Ser112 [KEA, REACH, RLIMS-P; PMID 11983683, 29795446]; Ser128 [PhosphoSite]; Ser128 [KEA, NCI-PID, Reactome; PMID 15907327, 14673001]; Thr201 [PhosphoSite]
Bcl2: Thr69 [HPRD, KEA, PhosphoSite, REACH, SIGNOR, Sparser, dbPTM, phosphoELM; PMID 10567572, 18570871, 20919655, 21726807, 23329792, 26999089, 29950132, 31877888, 33498615]; Ser70 [HPRD, KEA, PhosphoNetworks, PhosphoSite, REACH, RLIMS-P, SIGNOR, Sparser, dbPTM, phosphoELM; PMID 10567572, 12039864, 11323415, 18570871, 20919655, 21993018, 22848813, 23329792, 23613775, 26609913, 26999089, 29950132, 31877888, 33498615]; Ser70 [PhosphoSite]; Ser84 [HPRD, KEA, PhosphoNetworks, PhosphoSite, REACH, RLIMS-P, SIGNOR, Sparser, dbPTM, phosphoELM; PMID 10567572, 12039864, 15225643, 18570871, 20919655, 21726807, 23329792, 26999089, 29950132]
Bcl2l1: Thr47 [KEA, PhosphoSite, phosphoELM; PMID 10617621]; Ser62 [KEA, PhosphoNetworks, PhosphoSite, SIGNOR, phosphoELM; PMID 12633850]; Thr115 [KEA, PhosphoNetworks, PhosphoSite, phosphoELM; PMID 10617621]
Bcl2l11: Ser44 [HPRD, KEA, PhosphoSite, phosphoELM; PMID 12591950]; Ser55 [HPRD, KEA, NCI-PID, PhosphoSite; PMID 12818176, 15470142]; Thr56 [HPRD, KEA, PhosphoSite; PMID 12591950]; Ser58 [HPRD, KEA, PhosphoSite; PMID 12591950]; Ser65 [HPRD, KEA, NCI-PID, PhosphoSite, Reactome, SIGNOR, phosphoELM; PMID 12818176, 14555991, 15486195, 15470142, 18174237]; Ser65 [PhosphoSite]; Ser69 [HPRD, KEA, NCI-PID, PhosphoSite, Reactome, SIGNOR, phosphoELM; PMID 12818176, 14555991, 15486195, 15470142, 18174237]; Ser73 [HPRD, KEA, PhosphoSite, SIGNOR, phosphoELM; PMID 12818176, 18691976]; Ser77 [HPRD, KEA, PhosphoSite, SIGNOR, phosphoELM; PMID 12818176, 18691976]; Ser100 [HPRD, KEA, PhosphoSite, phosphoELM; PMID 12591950]; Ser100 [PhosphoSite]; Ser105 [HPRD, KEA, PhosphoSite, phosphoELM; PMID 12591950]; Thr112 [HPRD, KEA, PhosphoSite, SIGNOR, phosphoELM; PMID 12591950]; Thr112 [PhosphoSite]; Ser114 [HPRD, KEA, PhosphoSite, phosphoELM; PMID 12591950]; Ser114 [PhosphoSite]
Bid: Thr58 [PhosphoSite, REACH, RLIMS-P, SIGNOR; PMID 25077544, 27374471]
Bmf: Ser74 [HPRD, KEA, PhosphoSite; PMID 12591950]; Ser77 [HPRD, KEA, PhosphoSite; PMID 12591950]
Ccnb1: Ser123 [HPRD, PhosphoSite, phosphoELM]; Ser130 [HPRD, PhosphoSite, phosphoELM]
Cdc25b: Ser101 [PhosphoSite, SIGNOR; PMID 21807946]; Ser104 [PhosphoSite, SIGNOR; PMID 21807946]; Ser115 [PhosphoSite]
Cdk4: Thr172 [PhosphoSite]
Cdkn1a: Ser132 [BEL-Large-Corpus, HPRD, KEA, PhosphoSite, REACH, RLIMS-P, SIGNOR, phosphoELM; PMID 12058028, 16964243, 18669648, 19664994, 12730199, 20519948]
Cdt1: Thr28 [HPRD, PhosphoSite, REACH, SIGNOR, Sparser, dbPTM, phosphoELM; PMID 21856198, 23075259, 18669648]; Ser403 [PhosphoSite, SIGNOR; PMID 21930785]; Thr406 [PhosphoSite]; Thr414 [PhosphoSite]
Cebpb: Thr188 [HPRD, KEA, PhosphoSite, phosphoELM; PMID 17570479]
Ctnnb1: Ser33 [HPRD, PhosphoSite, phosphoELM]; Ser37 [HPRD, PhosphoSite, REACH, phosphoELM; PMID 22369945]; Thr41 [HPRD, PhosphoSite, REACH, phosphoELM; PMID 22369945]; Ser191 [PhosphoSite]; Ser605 [PhosphoSite]
Dcp1a: Ser335 [PhosphoSite]
Dcx: Ser332 [PhosphoSite]
Dgcr8: Ser153 [PhosphoSite]
Diablo: Ser6 [PhosphoSite, RLIMS-P; PMID 25310587]; Ser11 [PhosphoSite]
Dicer1: Ser1456 [PhosphoSite]
Dusp8: Ser515 [PhosphoSite]; Thr518 [PhosphoSite]; Ser520 [PhosphoSite]
Eef1a2: Ser205 [PhosphoSite, SIGNOR; PMID 23608534]; Ser358 [PhosphoSite, SIGNOR; PMID 23608534]
Eef2k: Ser395 [HPRD, KEA, PhosphoSite, phosphoELM; PMID 12171600, 14709557]
Eif4enif1: Ser300 [HPRD, PhosphoSite, SIGNOR; PMID 22966201]; Ser373 [HPRD, PhosphoSite, SIGNOR; PMID 22966201]; Ser515 [HPRD, PhosphoSite, SIGNOR, phosphoELM; PMID 22966201]; Ser586 [HPRD, PhosphoSite, SIGNOR; PMID 22966201]; Ser589 [HPRD, PhosphoSite, SIGNOR; PMID 22966201]; Ser694 [HPRD, PhosphoSite, SIGNOR, phosphoELM; PMID 22966201]
Elf4: Ser633 [PhosphoSite]
Elk1: Ser384 [HPRD, KEA, NCI-PID, PhosphoNetworks, PhosphoSite, SIGNOR, Sparser, dbPTM, phosphoELM; PMID 11145955, 11309409, 12665513, 12947314, 15782123, 8262053, 8548291, 8887554, 9130707, 10716983, 15014501, 18334532, 7889942, 8007980, 8386592, 8477450, 8846788, 9927426, 10637505]; Ser390 [PhosphoNetworks, SIGNOR; PMID 7651411, 8846788]
Elk3: Ser357 [HPRD, KEA, phosphoELM; PMID 11042694]; Ser359 [PhosphoSite]; Ser365 [PhosphoSite]
Esr1: Ser122 [HPRD, KEA, PhosphoSite, phosphoELM; PMID 17570479]
Ewsr1: Thr79 [PhosphoSite]
Fos: Ser374 [HPRD, PhosphoSite, phosphoELM]
Foxo3: Ser573 [PhosphoSite]; Ser573 [PhosphoSite, REACH; PMID 27669435]
Foxo4: Thr227 [PhosphoSite]; Ser230 [PhosphoSite]; Thr452 [BEL-Large-Corpus, HPRD, KEA, NCI-PID, PhosphoNetworks, PhosphoSite, SIGNOR, phosphoELM; PMID 11689711, 15538382, 17570479, 15212693]
Gap43: Ser96 [PhosphoSite]; Thr172 [PhosphoSite]
Gle1: Ser95 [PhosphoSite]; Ser99 [PhosphoSite]; Ser101 [PhosphoSite]; Ser104 [PhosphoSite]
Gnmt: Ser10 [PhosphoSite]
Grk2: Ser670 [HPRD, PhosphoSite, phosphoELM]
H2ax: Ser140 [REACH, SIGNOR; PMID 19234442, 22972376]
H3-3a; H3-3b: Ser29 [KEA, SIGNOR; PMID 11278789, 12917630, 15994958]
H3c1; H3c8; H3c10; H3c11: Ser29 [HPRD, phosphoELM]
H3c2; H3c3; H3c4; H3c6; H3c7; H3c13; H3c14; H3c15: Ser29 [HPRD, phosphoELM]
Hnrnpk: Ser216 [HPRD, PhosphoSite, SIGNOR, phosphoELM; PMID 11259409]; Ser353 [HPRD, KEA, PhosphoSite, SIGNOR, phosphoELM; PMID 11231586, 11259409]
Hsf1: Ser307 [HPRD, PhosphoNetworks, PhosphoSite, phosphoELM]; Ser364 [HPRD, KEA, PhosphoNetworks, PhosphoSite, SIGNOR, phosphoELM; PMID 10747973, 18669648, 18767875, 19651622, 20068231, 20166139, 17081983]
Irf3: Ser171 [PhosphoSite, RLIMS-P, SIGNOR; PMID 19153595]
Irs1: Ser302 [REACH, RLIMS-P, SIGNOR, Sparser; PMID 11606564, 12409308, 12510059, 14579029, 18036196, 23929732, 25623542, 26882989, 28939056, 29207597]; Ser307 [BEL-Large-Corpus, HPRD, KEA, PhosphoNetworks, PhosphoSite, SIGNOR, phosphoELM; PMID 10722755, 11606564, 12351658, 15199052, 15613682, 12510059, 15212693, 18728222]; Ser307 [PhosphoSite]; Ser310 [SIGNOR; PMID 12510059, 14579029]; Ser612 [BEL-Large-Corpus, PhosphoNetworks, SIGNOR; PMID 12510059, 15001544]; Ser632 [PhosphoNetworks, SIGNOR; PMID 12510059]
Irs2: Ser488 [PhosphoSite]
Irx3: Ser361 [PhosphoSite]; Ser389 [PhosphoSite]
Itch: Ser199 [KEA, REACH, SIGNOR, Sparser; PMID 16446428, 17437719, 23435430]; Ser199 [PhosphoSite]; Thr222 [KEA; PMID 16446428]; Thr222 [PhosphoSite]; Ser232 [KEA; PMID 16446428]; Ser232 [PhosphoSite]; Thr263 [SIGNOR; PMID 16446428]; Ser273 [SIGNOR; PMID 16446428]
Jdp2: Thr148 [HPRD, dbPTM; PMID 11602244, 12225289, 18307971]; Thr148 [PhosphoSite]
Jun: Ser63 [BEL-Large-Corpus, HPRD, KEA, NCI-PID, PhosphoNetworks, PhosphoSite, REACH, RLIMS-P, Reactome, SIGNOR, Sparser, dbPTM, phosphoELM; PMID 18212344, 18452278, 18669648, 18707149, 19413330, 19664995, 20058876, 20068231, 8137421, 8224842, 8654373, 11896587, 11948398, 15302935, 15378002, 10385525, 10493750, 10617104, 10713700, 10882101, 11562357, 11801649, 12087092, 12881422, 14523011, 15068801, 15212693, 16076903, 17055484, 17143273, 18362184, 29368981, 7600582, 7652575, 7737130, 7992057, 8525045, 9184210, 9305638, 9315636, 9407028, 9487126, 9891069, 17804415, 18650425, 19690332]; Ser63 [PhosphoSite]; Ser73 [BEL-Large-Corpus, HPRD, KEA, NCI-PID, PhosphoSite, REACH, RLIMS-P, Reactome, SIGNOR, Sparser, dbPTM, phosphoELM; PMID 12740383, 18669648, 18707149, 19664995, 11971971, 12531896, 15302935, 15378002, 8137421, 8224842, 8654373, 10385525, 10493750, 10713700, 10882101, 11562357, 11801649, 12087092, 12881422, 14523011, 15068801, 15212693, 16076903, 17055484, 17143273, 18362184, 29368981, 7600582, 7652575, 7737130, 7992057, 8525045, 8607977, 9184210, 9305638, 9315636, 9407028, 9487126, 9891069, 17804415, 18650425]; Ser73 [PhosphoSite]; Thr91 [NCI-PID, PhosphoNetworks, PhosphoSite, REACH, phosphoELM; PMID 14523011, 16076903, 24113186, 7600582, 7652575]; Thr91 [PhosphoSite]; Thr93 [NCI-PID, PhosphoNetworks, PhosphoSite, REACH, phosphoELM; PMID 14523011, 16076903, 24113186, 7600582, 7652575]; Thr93 [PhosphoSite]
Junb: Thr102 [HPRD, KEA, PhosphoSite, SIGNOR, phosphoELM; PMID 18669648, 20068231, 8917518, 9889198]; Thr104 [HPRD, KEA, PhosphoSite, SIGNOR, phosphoELM; PMID 18669648, 20068231, 8917518, 9889198]
Jund: Ser100 [HPRD, PhosphoSite, SIGNOR, phosphoELM; PMID 22327296]
Krt8: Ser80 [BEL-Large-Corpus, HPRD, KEA, PhosphoNetworks, PhosphoSite, SIGNOR, phosphoELM; PMID 11781324, 11788583, 18691976, 19007248, 9211903, 15972820]; Ser103 [HPRD, PhosphoSite, phosphoELM]; Ser432 [PhosphoSite]; Ser438 [PhosphoNetworks, PhosphoSite]
Lck: Ser59 [HPRD, PhosphoSite, phosphoELM]
Lifr: Ser1039 [HPRD, PhosphoSite, phosphoELM]
Limd1: Ser272 [KEA, PhosphoSite; PMID 17570479]; Ser413 [PhosphoSite]
Lsr: Ser288 [PhosphoSite]
Mafb: Thr62 [PhosphoSite]
Mapk6: Ser189 [HPRD, PhosphoSite, phosphoELM]
Mapk8ip1: Ser14 [HPRD, KEA, PhosphoNetworks, PhosphoSite, SIGNOR, phosphoELM; PMID 12756254]; Ser28 [HPRD, KEA, PhosphoNetworks, PhosphoSite, SIGNOR, phosphoELM; PMID 12756254]; Thr103 [BEL-Large-Corpus, HPRD, KEA, PhosphoNetworks, PhosphoSite, SIGNOR, dbPTM, phosphoELM; PMID 12756254, 15911620, 15212693]; Ser197 [HPRD, KEA, PhosphoNetworks, PhosphoSite, SIGNOR, phosphoELM; PMID 12756254]; Thr205 [HPRD, KEA, PhosphoNetworks, PhosphoSite, SIGNOR, dbPTM, phosphoELM; PMID 12756254]; Thr280 [HPRD, KEA, PhosphoNetworks, PhosphoSite, phosphoELM; PMID 12756254]; Ser337 [HPRD, KEA, PhosphoNetworks, PhosphoSite, phosphoELM; PMID 12756254]; Ser417 [HPRD, KEA, PhosphoSite, SIGNOR, phosphoELM; PMID 12756254]
Mapk8ip3: Thr266 [PhosphoSite]; Thr276 [PhosphoSite]; Thr287 [PhosphoSite]
Mapkapk2: Thr208 [HPRD, PhosphoSite, phosphoELM]; Thr320 [HPRD, KEA, PhosphoSite, phosphoELM; PMID 17570479]
Mapkapk5: Thr182 [KEA; PMID 9628874]
Mapt: Thr112 [PhosphoSite]; Thr473 [PhosphoSite]; Ser494 [PhosphoSite]; Thr523 [PhosphoSite]; Ser688 [PhosphoSite]
Marcks: Ser46 [PhosphoSite]
Marcksl1: Ser120 [PhosphoSite]; Thr148 [PhosphoSite]; Thr183 [PhosphoSite]
Mcl1: Ser102 [BEL-Large-Corpus, HPRD, PhosphoSite, phosphoELM; PMID 12223490]; Thr144 [BEL-Large-Corpus, HPRD, PhosphoSite, SIGNOR, phosphoELM; PMID 12223490, 18676833]
Mfn2: Ser27 [SIGNOR, Sparser; PMID 32671064, 34168551, 22748923]
Myc: Ser62 [KEA, PhosphoSite, SIGNOR; PMID 15210690, 10551811]; Ser71 [KEA, PhosphoSite, SIGNOR; PMID 11243879, 10551811]
Mylk: Ser16 [phosphoELM]
Ncoa3: Ser498 [HPRD, PhosphoSite, phosphoELM]; Ser536 [HPRD, PhosphoSite, phosphoELM]; Ser850 [HPRD, PhosphoSite, phosphoELM]
Neil1: Ser61 [PhosphoSite, REACH, SIGNOR, Sparser; PMID 27518429]; Ser207 [PhosphoSite, REACH, SIGNOR, Sparser; PMID 27518429]
Nfatc2: Ser110 [PhosphoSite]; Thr116 [PhosphoSite]; Ser170 [PhosphoSite]; Ser219 [PhosphoSite]; Ser223 [PhosphoSite]; Thr332 [PhosphoSite]
Nfatc4: Ser213 [PhosphoSite, REACH, dbPTM; PMID 27893713, 17875713]; Ser217 [PhosphoSite, REACH, dbPTM; PMID 27893713, 17875713]; Ser278 [HPRD, PhosphoSite]; Ser281 [HPRD, PhosphoSite]
Nlrp3: Ser194 [PhosphoSite, REACH, SIGNOR, Sparser; PMID 32693109, 33568399, 33603747, 28943315]; Ser198 [PhosphoSite, REACH, SIGNOR, Sparser; PMID 32693109, 33568399, 33603747, 28943315]
Nr3c1: Ser243 [HPRD, KEA, NCI-PID, PhosphoSite, SIGNOR, Sparser, phosphoELM; PMID 12351702, 18669648, 9199329, 18337589, 23871663, 25159466, 9482836]
Nr4a1: Ser97 [PhosphoSite, SIGNOR; PMID 17023523]
Nrl: Ser50 [PhosphoSite]
Osbp2: Ser760 [PhosphoSite]; Ser762 [PhosphoSite]; Ser763 [PhosphoSite]
Pin1: Ser116 [PhosphoSite, SIGNOR; PMID 34048060]
Pkm: Thr365 [PhosphoSite, REACH, RLIMS-P, SIGNOR, Sparser; PMID 26258887, 27148264, 27308628, 30087897, 32195169]
Pla2g4a: Ser505 [HPRD, KEA, PhosphoSite, phosphoELM; PMID 17570479]
Pou5f1: Ser347 [PhosphoSite]
Ppara: Ser12 [HPRD, PhosphoNetworks, PhosphoSite, phosphoELM]; Ser21 [HPRD, PhosphoNetworks, PhosphoSite, phosphoELM]
Pparg: Ser82 [HPRD, KEA, PhosphoNetworks, PhosphoSite, SIGNOR, phosphoELM; PMID 9030579]; Ser112 [HPRD, KEA, PhosphoNetworks, PhosphoSite, SIGNOR, phosphoELM; PMID 9030579]; Ser112 [PhosphoSite]
Ppm1j: Ser92 [PhosphoSite]; Thr202 [PhosphoSite]; Thr202 [KEA; PMID 18553930]; Thr205 [PhosphoSite]; Thr205 [KEA; PMID 18553930]
Pxn: Ser178 [HPRD, KEA, PhosphoSite, REACH, RLIMS-P, SIGNOR, Sparser; PMID 12853963, 20068231, 18713649, 23890137]
Pycard: Tyr144 [PhosphoSite]
Rara: Thr181 [NCI-PID, PhosphoSite, phosphoELM; PMID 15657432]; Ser445 [NCI-PID, PhosphoSite, phosphoELM; PMID 15657432]; Ser461 [NCI-PID, PhosphoSite, phosphoELM; PMID 15657432]
Rbm17: Thr71 [PhosphoSite]; Ser222 [PhosphoSite]
Rcan1: Ser165 [HPRD, PhosphoSite, phosphoELM]
Rcsd1: Ser68 [SIGNOR, dbPTM; PMID 15850461]; Ser83 [SIGNOR, dbPTM; PMID 15850461]; Ser216 [SIGNOR, dbPTM; PMID 15850461, 19369195, 19690332]
Rps6kb1: Ser434 [KEA, PhosphoSite, RLIMS-P; PMID 17570479, 23816567]
Rptor: Ser696 [PhosphoSite]; Thr706 [PhosphoSite]; Ser863 [PhosphoSite, REACH; PMID 24813396, 27043084]
Runx2: Ser119 [PhosphoSite]; Ser125 [PhosphoSite]; Ser204 [PhosphoSite]
Rxra: Ser61 [PhosphoSite]; Ser75 [PhosphoSite]; Thr87 [HPRD, NCI-PID, PhosphoSite, phosphoELM; PMID 10383391, 10938283, 16038797]; Thr87 [PhosphoSite]; Ser265 [HPRD, NCI-PID, PhosphoSite, SIGNOR, phosphoELM; PMID 10383391, 10938283, 16038797, 16551633]; Ser265 [PhosphoSite]
Sarm1: Ser548 [PhosphoSite, SIGNOR; PMID 30333228]
Sfn: Ser186 [KEA, PhosphoNetworks, PhosphoSite, SIGNOR, phosphoELM; PMID 15071501]
Shc1: Ser36 [PhosphoSite]
Sirt1: Ser46 [HPRD, PhosphoSite, REACH, RLIMS-P, SIGNOR, Sparser, dbPTM, phosphoELM; PMID 20027304, 21540183, 22106091, 22622703, 23434668, 29578371, 30205735, 32411327, 32683534, 15302935, 16964243, 17081983, 17924679, 18187866, 18669648, 18838864, 19007248, 19107194, 21471201]; Ser46 [PhosphoSite]; Thr522 [HPRD, PhosphoSite, REACH, RLIMS-P, SIGNOR, Sparser; PMID 20027304, 22106091, 22622703, 23434668, 29578371, 32411327]
Sirt6: Ser10 [PhosphoSite]
Snd1: Thr103 [PhosphoSite]
Snta1: Ser187 [HPRD, PhosphoSite, phosphoELM]; Ser194 [HPRD, PhosphoSite, phosphoELM]; Ser195 [HPRD, PhosphoSite, phosphoELM]
Srebf1: Ser117 [PhosphoSite]
Stat1: Tyr701 [SIGNOR; PMID 24913968]; Ser727 [PhosphoSite]
Stat3: Ser727 [HPRD, KEA, PhosphoSite, REACH, SIGNOR, Sparser, phosphoELM; PMID 10446219, 10521505, 11350938, 12576423, 12763138, 14551213, 18491316, 18669648, 18691976, 19413330, 20058876, 20068231, 9343414, 9872331, 11335711, 15465816, 21702955, 23255093]; Ser727 [PhosphoSite]
Stk4: Ser82 [PhosphoSite, RLIMS-P, SIGNOR, Sparser; PMID 20028971, 27042197]
Stmn1: Ser25 [HPRD, PhosphoSite, phosphoELM]; Ser25 [PhosphoSite]; Ser38 [HPRD, PhosphoSite, SIGNOR, Sparser, phosphoELM; PMID 20630875, 30087586]; Ser38 [PhosphoSite]
Stmn2: Ser62 [PhosphoSite]; Ser62 [HPRD, KEA, PhosphoSite, phosphoELM; PMID 17570479]; Ser73 [PhosphoSite]; Ser73 [HPRD, PhosphoSite, REACH, RLIMS-P, Sparser, phosphoELM; PMID 16618812]
Stmn3: Ser60 [PhosphoSite]
Syt4: Ser135 [PhosphoSite, REACH, SIGNOR, Sparser; PMID 29166604, 18046461]
Tcf3: Thr353 [HPRD, PhosphoSite, phosphoELM]
Tp53: Ser23 [HPRD, PhosphoSite, SIGNOR, phosphoELM; PMID 11896587]
Tp63: Ser51 [PhosphoSite]
Twist1: Ser68 [PhosphoSite, SIGNOR; PMID 21502402]
Yap1: Thr104 [PhosphoSite, dbPTM; PMID 21364637]; Ser123 [PhosphoSite, dbPTM; PMID 18669648, 21364637]; Ser352 [PhosphoSite, dbPTM; PMID 18669648, 21364637]; Thr397 [PhosphoSite, dbPTM; PMID 21364637]
Ywhab: Ser186 [BEL-Large-Corpus, HPRD, KEA, PhosphoNetworks, PhosphoSite, SIGNOR, phosphoELM; PMID 15696159, 7890696]
Ywhaz: Ser184 [HPRD, KEA, PhosphoNetworks, PhosphoSite, SIGNOR, dbPTM, phosphoELM; PMID 15696159, 11956222, 15071501, 7890696]

Enzyme: Mapk8